Pathway: Oxytocin signaling pathway - Propithecus coquereli (Coquerel's sifaka)
KEGG pathway pcoq04921
Organism: Propithecus coquereli (Coquerel's sifaka) (Eukaryotes > Animals > Mammals > Primates)
The steps and any description are KEGG's general ones. This genome's genes are matched to them by orthology.
Class: Organismal Systems > Endocrine system

Interactions and regulation (reference wiring, genes placed by orthology)
MAP2K5 activates MAPK7 by phosphorylation.
MAPK7 induces expression of PTGS2, MEF2C, JUN, CCND1, FOS and ELK1.
OXT activates OXTR.
OXTR activates GNAQ, GNAS/105820083 [GNAS], GNAI3 group (GNAI3, GNAI1, GNAI2, GNAO1) and CACNA1C group (CACNA1C, CACNA1D, CACNA1F, CACNB1, CACNB2, CACNB3, CACNB4, CACNA2D2, CACNA2D3, CACNA2D4, CACNG1, CACNG2, CACNG3, CACNG4, CACNG5, CACNG6, CACNG7, CACNG8, 105815312 [CACNA1S], 105826943 [CACNA1S]).
OXTR indirectly activates RHOA.
GNAQ activates HRAS/KRAS/NRAS and PLCB1 group (PLCB1, PLCB4, PLCB2, PLCB3).
GNAQ inhibits KCNJ2/KCNJ12/KCNJ14.
HRAS/KRAS/NRAS activates RAF1.
RAF1 activates MAP2K1/MAP2K2 by phosphorylation.
MAP2K1/MAP2K2 activates MAPK1/MAPK3 by phosphorylation.
MAPK1/MAPK3 activates PLA2G4A group (PLA2G4A, PLA2G4B, PLA2G4E, PLA2G4D, PLA2G4F) by phosphorylation.
MAPK1/MAPK3 induces expression of PTGS2, MEF2C, JUN, CCND1, FOS and ELK1.
PLA2G4A group activates Arachidonate.
PLCB1 group activates Diacylglycerol and D-myo-Inositol 1,4,5-trisphosphate.
D-myo-Inositol 1,4,5-trisphosphate activates ITPR1/ITPR2/ITPR3.
Diacylglycerol activates PRKCA/PRKCB/PRKCG.
PRKCA/PRKCB/PRKCG activates CD38 and EEF2K.
PRKCA/PRKCB/PRKCG activates RAF1 by phosphorylation.
CD38 activates Cyclic ADP-ribose.
Cyclic ADP-ribose activates TRPM2 and RYR1/RYR2/RYR3.
EEF2K inhibits EEF2 by phosphorylation.
RHOA activates ROCK1/ROCK2.
ROCK1/ROCK2 inhibits PPP1CB group (PPP1CB, PPP1CC, PPP1CA, PPP1R12A, PPP1R12B, PPP1R12C) by phosphorylation.
PPP1CB group activates MYL6B/MYL6/MYL9 by dephosphorylation.
GNAI3 group activates KCNJ3 group (KCNJ3, KCNJ6, KCNJ9, KCNJ5).
GNAI3 group inhibits ADCY1 group (ADCY1, ADCY2, ADCY3, ADCY4, ADCY5, ADCY6, ADCY7, ADCY8, ADCY9).
GNAI3 group indirectly activates PLCB1 group, PIK3CG/PIK3R6/PIK3R5 and SRC.
ADCY1 group activates 3',5'-Cyclic AMP.
3',5'-Cyclic AMP activates PRKACA/PRKACB.
PIK3CG/PIK3R6/PIK3R5 indirectly activates EGFR.
EGFR indirectly activates MAPK1/MAPK3.
MAPK1/MAPK3 induces expression of CDKN1A.
PLCB1 group indirectly activates EGFR.
SRC indirectly activates EGFR.
GNAS/105820083 [GNAS] activates ADCY1 group.
Calcium cation activates PRKCA/PRKCB/PRKCG and CALM2 group (CALM2, CALM1, CALM3, CALML6, CALML4, CALML3, CALML5).
CALM2 group activates PPP3CA group (PPP3CA, PPP3CC, PPP3CB, PPP3R2, PPP3R1), CAMKK2, CAMK1G group (CAMK1G, CAMK1, CAMK1D, CAMK2B, CAMK2D, CAMK2A, CAMK2G, CAMK4) and MYLK group (MYLK, MYLK4, MYLK3, MYLK2).
PPP3CA group activates NFATC1 group (NFATC1, NFATC2, NFATC3, NFATC4) by dephosphorylation.
NFATC1 group induces expression of PTGS2, RGS2 and RCAN1.
CAMK1G group activates NOS3.
NOS3 activates Nitric oxide.
Nitric oxide activates GUCY1A1 group (GUCY1A1, GUCY1A2, GUCY1B1, 105813679 [GUCY1B]).
GUCY1A1 group activates 3',5'-Cyclic GMP.
CAMKK2 activates PRKAA2 group (PRKAA2, PRKAA1, PRKAB2, PRKAB1, PRKAG3, PRKAG1, PRKAG2).
MYLK group activates MYL6B/MYL6/MYL9 by phosphorylation.
NPPA activates NPR1/NPR2.
NPR1/NPR2 activates 3',5'-Cyclic GMP.
ACTB/ACTG1 binds MYL6B/MYL6/MYL9.

Genes
MYLK (105806476): myosin light chain kinase, smooth muscle [K00907; EC 2.7.11.18]
MYLK4 (105816054): myosin light chain kinase family member 4 [K00907; EC 2.7.11.18]
MYLK3 (105818088): myosin light chain kinase 3 isoform X1 [K00907; EC 2.7.11.18]
MYLK2 (105827561): myosin light chain kinase 2, skeletal/cardiac muscle [K00907; EC 2.7.11.18]
CD38 (105805529): ADP-ribosyl cyclase/cyclic ADP-ribose hydrolase 1 [K01242; EC 3.2.2.6, 2.4.99.20]
CALM2 (105805895): calmodulin [K02183]
CALM1 (105807119): calmodulin [K02183]
CALM3 (105817634): calmodulin [K02183]
CALML6 (105820913): LOW QUALITY PROTEIN: calmodulin-like protein 6 [K02183]
CALML4 (105826829): calmodulin-like protein 4 isoform X1 [K02183]
CALML3 (105826912): calmodulin-like protein 3 [K02183]
CALML5 (105826917): calmodulin-like protein 5 [K02183]
PRKCA (105820421): protein kinase C alpha type [K02677; EC 2.7.11.13]
HRAS (105816561): GTPase HRas isoform X1 [K02833]
EEF2 (105811937): elongation factor 2 [K03234]
OXTR (105812303): oxytocin receptor [K04229]
PRKACA (105807940): cAMP-dependent protein kinase catalytic subunit alpha isoform X1 [K04345; EC 2.7.11.11]
PRKACB (105823839): cAMP-dependent protein kinase catalytic subunit beta isoform X1 [K04345; EC 2.7.11.11]
PPP3CA (105821611): serine/threonine-protein phosphatase 2B catalytic subunit alpha isoform [K04348; EC 3.1.3.16]
PPP3CC (105825283): serine/threonine-protein phosphatase 2B catalytic subunit gamma isoform [K04348; EC 3.1.3.16]
PPP3CB (105825498): serine/threonine-protein phosphatase 2B catalytic subunit beta isoform isoform X1 [K04348; EC 3.1.3.16]
EGFR (105813943): epidermal growth factor receptor isoform X1 [K04361; EC 2.7.10.1]
RAF1 (105819002): RAF proto-oncogene serine/threonine-protein kinase isoform X1 [K04366; EC 2.7.11.1]
MAP2K1 (105810783): dual specificity mitogen-activated protein kinase kinase 1 [K04368; EC 2.7.12.2]
MAP2K2 (105811965): dual specificity mitogen-activated protein kinase kinase 2 [K04369; EC 2.7.12.2]
MAPK1 (105810199): mitogen-activated protein kinase 1 [K04371; EC 2.7.11.24]
MAPK3 (105823104): mitogen-activated protein kinase 3 [K04371; EC 2.7.11.24]
ELK1 (105816821): ETS domain-containing protein Elk-1 isoform X1 [K04375]
FOS (105819831): proto-oncogene c-Fos [K04379]
NFATC1 (105821171): nuclear factor of activated T-cells, cytoplasmic 1 isoform X1 [K04446]
JUN (105806347): transcription factor AP-1 [K04448]
MEF2C (105810741): myocyte-specific enhancer factor 2C isoform X1 [K04454]
MAP2K5 (105821419): dual specificity mitogen-activated protein kinase kinase 5 [K04463; EC 2.7.12.2]
MAPK7 (105816097): mitogen-activated protein kinase 7 [K04464; EC 2.7.11.24]
CCND1 (105827423): G1/S-specific cyclin-D1 isoform X1 [K04503]
RHOA (105819379): transforming protein RhoA [K04513]
ROCK1 (105816606): rho-associated protein kinase 1 [K04514; EC 2.7.11.39]
CAMK2B (105812493): calcium/calmodulin-dependent protein kinase type II subunit beta isoform X1 [K04515; EC 2.7.11.17]
CAMK2D (105818927): calcium/calmodulin-dependent protein kinase type II subunit delta [K04515; EC 2.7.11.17]
CAMK2A (105821522): calcium/calmodulin-dependent protein kinase type II subunit alpha [K04515; EC 2.7.11.17]
CAMK2G (105825452): calcium/calmodulin-dependent protein kinase type II subunit gamma [K04515; EC 2.7.11.17]
GNAO1 (105820872): guanine nucleotide-binding protein G(o) subunit alpha isoform X1 [K04534]
GNAI3 (105813715): guanine nucleotide-binding protein G(k) subunit alpha [K04630]
GNAI1 (105815218): guanine nucleotide-binding protein G(i) subunit alpha-1 isoform X1 [K04630]
GNAI2 (105821123): guanine nucleotide-binding protein G(i) subunit alpha-2 isoform X1 [K04630]
105820083: neuroendocrine secretory protein 55-like [K04632]
GNAS (105820084): guanine nucleotide-binding protein G(s) subunit alpha isoforms XLas isoform X1 [K04632]
GNAQ (105815495): guanine nucleotide-binding protein G(q) subunit alpha [K04634]
CACNA1C (105815791): voltage-dependent L-type calcium channel subunit alpha-1C isoform X1 [K04850]
CACNA1D (105805290): voltage-dependent L-type calcium channel subunit alpha-1D isoform X1 [K04851]
CACNA1F (105816783): voltage-dependent L-type calcium channel subunit alpha-1F isoform X1 [K04853]
105815312: voltage-dependent calcium channel L type alpha-1S [K04857]
105826943: voltage-dependent calcium channel L type alpha-1S [K04857]
CACNA2D2 (105827606): voltage-dependent calcium channel subunit alpha-2/delta-2 isoform X3 [K04859]
CACNA2D3 (105809503): voltage-dependent calcium channel subunit alpha-2/delta-3 [K04860]
CACNA2D4 (105812907): voltage-dependent calcium channel subunit alpha-2/delta-4 [K04861]
CACNB1 (105823878): voltage-dependent L-type calcium channel subunit beta-1 isoform X1 [K04862]
CACNB2 (105823690): voltage-dependent L-type calcium channel subunit beta-2 isoform X1 [K04863]
CACNB3 (105817570): voltage-dependent L-type calcium channel subunit beta-3 isoform X1 [K04864]
CACNB4 (105822257): voltage-dependent L-type calcium channel subunit beta-4 isoform X1 [K04865]
CACNG1 (105820424): voltage-dependent calcium channel gamma-1 subunit [K04866]
CACNG2 (105805215): voltage-dependent calcium channel gamma-2 subunit [K04867]
CACNG3 (105810904): voltage-dependent calcium channel gamma-3 subunit [K04868]
CACNG4 (105820426): voltage-dependent calcium channel gamma-4 subunit [K04869]
CACNG5 (105820427): voltage-dependent calcium channel gamma-5 subunit [K04870]
CACNG6 (105809557): voltage-dependent calcium channel gamma-6 subunit [K04871]
CACNG7 (105809568): voltage-dependent calcium channel gamma-7 subunit [K04872]
CACNG8 (105809498): voltage-dependent calcium channel gamma-8 subunit [K04873]
ITPR1 (105812706): inositol 1,4,5-trisphosphate receptor type 1 isoform X1 [K04958]
ITPR2 (105807599): inositol 1,4,5-trisphosphate receptor type 2 [K04959]
ITPR3 (105821681): inositol 1,4,5-trisphosphate receptor type 3 [K04960]
RYR1 (105820495): ryanodine receptor 1 [K04961]
RYR2 (105823069): LOW QUALITY PROTEIN: ryanodine receptor 2 [K04962]
RYR3 (105814216): ryanodine receptor 3 [K04963]
TRPM2 (105824169): transient receptor potential cation channel subfamily M member 2 [K04977; EC 3.6.1.13]
KCNJ2 (105824727): potassium inwardly-rectifying channel subfamily J member 2 [K04996]
KCNJ3 (105807393): G protein-activated inward rectifier potassium channel 1 isoform X1 [K04997]
KCNJ5 (105816285): G protein-activated inward rectifier potassium channel 4 [K04999]
KCNJ6 (105806881): G protein-activated inward rectifier potassium channel 2 isoform X1 [K05000]
KCNJ9 (105824474): G protein-activated inward rectifier potassium channel 3 [K05002]
KCNJ12 (105816093): potassium inwardly-rectifying channel subfamily J member 12/18 [K05005]
KCNJ14 (105809379): potassium inwardly-rectifying channel subfamily J member 14 [K05007]
OXT (105827547): oxytocin-neurophysin 1 [K05243]
ACTB (105805953): actin, cytoplasmic 1 [K05692]
ACTG1 (105819999): actin, cytoplasmic 2 [K05692]
SRC (105822028): proto-oncogene tyrosine-protein kinase Src [K05704; EC 2.7.10.2]
PLCB1 (105806167): LOW QUALITY PROTEIN: 1-phosphatidylinositol 4,5-bisphosphate phosphodiesterase beta-1 [K05858; EC 3.1.4.11]
PLCB4 (105806182): 1-phosphatidylinositol 4,5-bisphosphate phosphodiesterase beta-4 isoform X1 [K05858; EC 3.1.4.11]
PLCB2 (105814456): 1-phosphatidylinositol 4,5-bisphosphate phosphodiesterase beta-2 [K05858; EC 3.1.4.11]
PLCB3 (105827297): 1-phosphatidylinositol 4,5-bisphosphate phosphodiesterase beta-3 isoform X1 [K05858; EC 3.1.4.11]
CAMK4 (105822534): LOW QUALITY PROTEIN: calcium/calmodulin-dependent protein kinase type IV [K05869; EC 2.7.11.17]
PPP3R2 (105805391): calcineurin subunit B type 2 [K06268]
PPP3R1 (105812112): calcineurin subunit B type 1 [K06268]
PPP1CB (105816940): serine/threonine-protein phosphatase PP1-beta catalytic subunit [K06269; EC 3.1.3.16]
PPP1CC (105825623): serine/threonine-protein phosphatase PP1-gamma catalytic subunit [K06269; EC 3.1.3.16]
PPP1CA (105827364): serine/threonine-protein phosphatase PP1-alpha catalytic subunit [K06269; EC 3.1.3.16]
PPP1R12A (105819944): protein phosphatase 1 regulatory subunit 12A [K06270]
CDKN1A (105812249): cyclin-dependent kinase inhibitor 1 [K06625]
PRKAA2 (105806302): 5'-AMP-activated protein kinase catalytic subunit alpha-2 [K07198; EC 2.7.11.31]
PRKAA1 (105814830): 5'-AMP-activated protein kinase catalytic subunit alpha-1 isoform X1 [K07198; EC 2.7.11.31]
PRKAB2 (105809631): 5'-AMP-activated protein kinase subunit beta-2 [K07199]
PRKAB1 (105815079): 5'-AMP-activated protein kinase subunit beta-1 [K07199]
PRKAG3 (105808834): 5'-AMP-activated protein kinase subunit gamma-3 [K07200]
PRKAG1 (105817615): 5'-AMP-activated protein kinase subunit gamma-1 [K07200]
PRKAG2 (105824627): 5'-AMP-activated protein kinase subunit gamma-2 [K07200]
CAMKK2 (105825619): calcium/calmodulin-dependent protein kinase kinase 2 isoform X1 [K07359; EC 2.7.11.17]
KRAS (105807545): GTPase KRas [K07827]
NRAS (105810591): GTPase NRas [K07828]
ADCY1 (105812499): adenylate cyclase type 1 [K08041; EC 4.6.1.1]
ADCY2 (105821322): adenylate cyclase type 2 [K08042; EC 4.6.1.1]
ADCY3 (105816960): adenylate cyclase type 3 [K08043; EC 4.6.1.1]
ADCY4 (105812764): adenylate cyclase type 4 [K08044; EC 4.6.1.1]
ADCY5 (105808688): adenylate cyclase type 5 [K08045; EC 4.6.1.1]
ADCY6 (105818188): adenylate cyclase type 6 [K08046; EC 4.6.1.1]
ADCY7 (105808848): adenylate cyclase type 7 [K08047; EC 4.6.1.1]
ADCY8 (105813348): adenylate cyclase type 8 isoform X1 [K08048; EC 4.6.1.1]
ADCY9 (105813177): adenylate cyclase type 9 isoform X1 [K08049; EC 4.6.1.1]
EEF2K (105810950): eukaryotic elongation factor 2 kinase isoform X1 [K08292; EC 2.7.11.20]
CAMK1G (105805440): calcium/calmodulin-dependent protein kinase type 1G [K08794; EC 2.7.11.17]
CAMK1 (105812398): LOW QUALITY PROTEIN: calcium/calmodulin-dependent protein kinase type 1 [K08794; EC 2.7.11.17]
CAMK1D (105823672): calcium/calmodulin-dependent protein kinase type 1D isoform X1 [K08794; EC 2.7.11.17]
PTGS2 (105813187): prostaglandin G/H synthase 2 [K11987; EC 1.14.99.1]
GUCY1A1 (105811109): guanylate cyclase soluble subunit alpha-3 [K12318; EC 4.6.1.2]
GUCY1A2 (105822235): guanylate cyclase soluble subunit alpha-2 isoform X1 [K12318; EC 4.6.1.2]
GUCY1B1 (105811108): guanylate cyclase soluble subunit beta-1 [K12319; EC 4.6.1.2]
105813679: guanylate cyclase soluble subunit beta-2 [K12319; EC 4.6.1.2]
NPR1 (105822004): atrial natriuretic peptide receptor 1 [K12323; EC 4.6.1.2]
NPR2 (105820612): atrial natriuretic peptide receptor 2 [K12324; EC 4.6.1.2]
PPP1R12B (105819655): protein phosphatase 1 regulatory subunit 12B isoform X1 [K12329]
NPPA (105824913): natriuretic peptides A [K12334]
MYL6B (105815950): myosin light chain 6B [K12751]
MYL6 (105815961): myosin light polypeptide 6 isoform X1 [K12751]
MYL9 (105804941): myosin regulatory light polypeptide 9 [K12755]
NOS3 (105824632): nitric oxide synthase, endothelial [K13242; EC 1.14.13.39]
PLA2G4A (105813188): cytosolic phospholipase A2 isoform X1 [K16342; EC 3.1.1.4]
PLA2G4B (105814232): cytosolic phospholipase A2 beta [K16342; EC 3.1.1.4]
PLA2G4E (105814234): cytosolic phospholipase A2 epsilon [K16342; EC 3.1.1.4]
PLA2G4D (105814235): cytosolic phospholipase A2 delta [K16342; EC 3.1.1.4]
PLA2G4F (105814236): cytosolic phospholipase A2 zeta [K16342; EC 3.1.1.4]
NFATC2 (105820432): nuclear factor of activated T-cells, cytoplasmic 2 isoform X1 [K17332]
NFATC3 (105823351): nuclear factor of activated T-cells, cytoplasmic 3 [K17333]
NFATC4 (105812762): nuclear factor of activated T-cells, cytoplasmic 4 isoform X1 [K17334]
ROCK2 (105814034): rho-associated protein kinase 2 [K17388; EC 2.7.11.39]
PPP1R12C (105809239): protein phosphatase 1 regulatory subunit 12C [K17457]
RCAN1 (105820828): calcipressin-1 isoform X1 [K17901]
RGS2 (105827120): regulator of G-protein signaling 2 [K18154]
PRKCB (105810946): protein kinase C beta type isoform X1 [K19662; EC 2.7.11.13]
PRKCG (105809569): protein kinase C gamma type [K19663; EC 2.7.11.13]
PIK3CG (105815179): phosphatidylinositol 4,5-bisphosphate 3-kinase catalytic subunit gamma isoform [K21289; EC 2.7.1.153]
PIK3R6 (105819419): phosphoinositide 3-kinase regulatory subunit 6 [K21290]
PIK3R5 (105819482): phosphoinositide 3-kinase regulatory subunit 5 [K21290]
